Organism: Aestuariibaculum lutulentum L182, genome GCF_032926325.1 (Bacteroidota); 16 of 20 orthologous groups of one pathway present.

- PurF, Glutamine phosphoribosylpyrophosphate amidotransferase (COG0034; EC 2.4.2.14): R1X58_RS06765 (WP_240572593.1, 632 aa)
- PurD, Phosphoribosylamine-glycine ligase (COG0151; EC 6.3.4.13): R1X58_RS05805 (WP_240572416.1, 423 aa), R1X58_RS10165 (WP_240574904.1, 431 aa)
- PurN, Folate-dependent phosphoribosylglycinamide formyltransferase (COG0299; EC 2.1.2.2): R1X58_RS06780 (WP_240572596.1, 190 aa)
- PurU, Formyltetrahydrofolate hydrolase (COG0788; EC 3.5.1.10): R1X58_RS00645 (WP_240571186.1, 284 aa)
- PurL1, Phosphoribosylformylglycinamidine (FGAM) synthase, synthetase domain (COG0046; EC 6.3.5.3): R1X58_RS10945 (WP_240572781.1, 1220 aa)
- PurL2, Phosphoribosylformylglycinamidine (FGAM) synthase, glutamine amidotransferase domain (COG0047; EC 6.3.5.3): R1X58_RS10945 (WP_240572781.1, 1220 aa)
- PurM, Phosphoribosylaminoimidazole (AIR) synthetase (COG0150; EC 6.3.3.1): R1X58_RS00690 (WP_240571201.1, 392 aa)
- PurK, Phosphoribosylaminoimidazole carboxylase (NCAIR synthetase) (COG0026; EC 6.3.4.18): R1X58_RS03040 (WP_240571880.1, 384 aa)
- PurE, Phosphoribosylcarboxyaminoimidazole (NCAIR) mutase (COG0041; EC 5.4.99.18): R1X58_RS03045 (WP_240571881.1, 159 aa)
- PurC, Phosphoribosylaminoimidazole-succinocarboxamide (SAICAR) synthase (COG0152; EC 6.3.2.6): R1X58_RS14985 (WP_240573175.1, 318 aa)
- PurB, Adenylosuccinate lyase (COG0015; EC 4.3.2.2): R1X58_RS11180 (WP_240572826.1, 447 aa)
- PurH, Phosphoribosylaminoimidazolecarboxamide formyltransferase (AICAR transformylase) (COG0138; EC 2.1.2.3): R1X58_RS08585 (WP_240573591.1, 510 aa)
- PurA, Adenylosuccinate synthase (COG0104; EC 6.3.4.4): R1X58_RS11280 (WP_240572845.1, 424 aa)
- GuaB, IMP dehydrogenase/GMP reductase (COG0516; EC 1.1.1.205): R1X58_RS01125 (WP_240571400.1, 490 aa), R1X58_RS11590 (WP_240572902.1, 346 aa)
- GuaA1, GMP synthase, glutamine amidotransferase domain (COG0518; EC 6.3.5.2): R1X58_RS15800 (WP_240573338.1, 511 aa)
- GuaA2, GMP synthase, PP-ATPase domain/subunit (COG0519; EC 6.3.5.2): R1X58_RS15800 (WP_240573338.1, 511 aa)
Not found in this genome: PurT (COG0027), PurS (COG1828), PurP (COG1759), PurO (COG3363)

Pathway or system: Purine biosynthesis.
